DNA replication in Geobacillus kaustophilus HTA426

Class: Genetic information processing. Proteins placed by automatic annotation (unreviewed entries).

Member: ribonucleoside-diphosphate reductase (EC 1.17.4.1). Genes: GK0912 (Q5L1I3), GK0911 (Q5L1I4)
  a 2'-deoxyribonucleoside 5'-diphosphate + [thioredoxin]-disulfide + H2O = a ribonucleoside 5'-diphosphate + [thioredoxin]-dithiol [RHEA:23252]
